Pathway: Phenylalanine, tyrosine and tryptophan biosynthesis - Wolinella succinogenes
KEGG pathway wsu00400
Organism: Wolinella succinogenes (Prokaryotes > Bacteria > Campylobacterota > Wolinella)
The steps and any description are KEGG's general ones. This genome's genes are matched to them by orthology.
Class: Metabolism > Amino acid metabolism

Shikimate pathway, phosphoenolpyruvate + erythrose-4P => chorismate (module M00022, complete in this genome)
(1) Phosphoenolpyruvate + D-Erythrose 4-phosphate => 2-Dehydro-3-deoxy-D-arabino-heptonate 7-phosphate. Phosphoenolpyruvate + D-Erythrose 4-phosphate + H2O <=> 2-Dehydro-3-deoxy-D-arabino-heptonate 7-phosphate + Orthophosphate (R01826, EC 2.5.1.54). Catalysed by 3-deoxy-7-phosphoheptulonate synthase: WS1452.
(2) 2-Dehydro-3-deoxy-D-arabino-heptonate 7-phosphate => 3-Dehydroquinate. 2-Dehydro-3-deoxy-D-arabino-heptonate 7-phosphate <=> 3-Dehydroquinate + Orthophosphate (R03083, EC 4.2.3.4). Catalysed by 3-dehydroquinate synthase: AROB (WS1517).
(3) 3-Dehydroquinate <=> 3-Dehydroshikimate. 3-Dehydroquinate <=> 3-Dehydroshikimate + H2O (R03084, EC 4.2.1.10). Catalysed by 3-dehydroquinate dehydratase II: AROQ (WS1645).
(4) 3-Dehydroshikimate <=> Shikimate. Shikimate + NADP+ <=> 3-Dehydroshikimate + NADPH + H+ (R02413, EC 1.1.1.25). Catalysed by shikimate dehydrogenase: AROE (WS2168).
(5) Shikimate => Shikimate 3-phosphate. ATP + Shikimate <=> ADP + Shikimate 3-phosphate (R02412, EC 2.7.1.71). Catalysed by shikimate kinase: AROK (WS1497).
(6) Shikimate 3-phosphate <=> 5-O-(1-Carboxyvinyl)-3-phosphoshikimate. Phosphoenolpyruvate + Shikimate 3-phosphate <=> Orthophosphate + 5-O-(1-Carboxyvinyl)-3-phosphoshikimate (R03460, EC 2.5.1.19). Catalysed by 3-phosphoshikimate 1-carboxyvinyltransferase: WS1309.
(7) 5-O-(1-Carboxyvinyl)-3-phosphoshikimate => Chorismate. 5-O-(1-Carboxyvinyl)-3-phosphoshikimate <=> Chorismate + Orthophosphate (R01714, EC 4.2.3.5). Catalysed by chorismate synthase: aroC (WS1897).

Tryptophan biosynthesis, chorismate => tryptophan (module M00023, complete in this genome)
(1) Chorismate => Anthranilate. Chorismate + Ammonia <=> Anthranilate + Pyruvate + H2O (R00985, EC 4.1.3.27). Catalysed by anthranilate synthase component I: CAC3163 (WS0088); anthranilate synthase component II: WS2172. Alternatively: Chorismate + L-Glutamine <=> Anthranilate + Pyruvate + L-Glutamate (R00986, EC 4.1.3.27). Catalysed by anthranilate synthase component I: CAC3163; anthranilate synthase component II: WS2172.
(2) Anthranilate <=> N-(5-Phospho-D-ribosyl)anthranilate. N-(5-Phospho-D-ribosyl)anthranilate + Diphosphate <=> Anthranilate + 5-Phospho-alpha-D-ribose 1-diphosphate (R01073, EC 2.4.2.18). Catalysed by anthranilate phosphoribosyltransferase: WS2097.
(3) N-(5-Phospho-D-ribosyl)anthranilate <=> 1-(2-Carboxyphenylamino)-1-deoxy-D-ribulose 5-phosphate (R03509, EC 5.3.1.24). Catalysed by phosphoribosylanthranilate isomerase: TRPF (WS0220).
(4) 1-(2-Carboxyphenylamino)-1-deoxy-D-ribulose 5-phosphate <=> Indoleglycerol phosphate. 1-(2-Carboxyphenylamino)-1-deoxy-D-ribulose 5-phosphate <=> Indoleglycerol phosphate + CO2 + H2O (R03508, EC 4.1.1.48). Catalysed by indole-3-glycerol phosphate synthase: TRPC (WS1912).
(5) Indoleglycerol phosphate <=> L-Tryptophan. L-Serine + Indoleglycerol phosphate <=> L-Tryptophan + D-Glyceraldehyde 3-phosphate + H2O (R02722, EC 4.2.1.20). Catalysed by tryptophan synthase alpha chain: TRPA (WS1827); tryptophan synthase beta chain: trpB (WS0719), WS1351.

Tyrosine biosynthesis, chorismate => HPP => tyrosine (module M00025, partly present)
(1) Chorismate <=> Prephenate (R01715, EC 5.4.99.5). Catalysed by chorismate mutase / prephenate dehydratase: PHEA (WS0332).
(2) Prephenate <=> 3-(4-Hydroxyphenyl)pyruvate. Prephenate + NAD+ <=> 3-(4-Hydroxyphenyl)pyruvate + CO2 + NADH + H+ (R01728, EC 1.3.1.12). Catalysed by prephenate dehydrogenase: tyrA (WS0348).
(3) 3-(4-Hydroxyphenyl)pyruvate <=> L-Tyrosine. L-Tyrosine + 2-Oxoglutarate <=> 3-(4-Hydroxyphenyl)pyruvate + L-Glutamate (R00734, EC 2.6.1.1, 2.6.1.9). Catalysed by aspartate aminotransferase: ASPB (WS0310); histidinol-phosphate aminotransferase: HISC (WS2000).

Further reactions
Prephenate => Phenylpyruvate. Prephenate <=> Phenylpyruvate + H2O + CO2 (R01373, EC 4.2.1.51). Catalysed by chorismate mutase / prephenate dehydratase: PHEA.
Phenylpyruvate <=> L-Phenylalanine. L-Phenylalanine + 2-Oxoglutarate <=> Phenylpyruvate + L-Glutamate (R00694, EC 2.6.1.1, 2.6.1.9). Catalysed by aspartate aminotransferase: ASPB; histidinol-phosphate aminotransferase: HISC.
L-Arogenate => L-Phenylalanine. L-Arogenate <=> L-Phenylalanine + H2O + CO2 (R00691, EC 4.2.1.51). Catalysed by chorismate mutase / prephenate dehydratase: PHEA.
Indoleglycerol phosphate <=> Indole. Indoleglycerol phosphate <=> Indole + D-Glyceraldehyde 3-phosphate (R02340, EC 4.2.1.20). Catalysed by tryptophan synthase alpha chain: TRPA; tryptophan synthase beta chain: trpB, WS1351.
Indole => L-Tryptophan. L-Serine + Indole <=> L-Tryptophan + H2O (R00674, EC 4.2.1.20). Catalysed by tryptophan synthase alpha chain: TRPA; tryptophan synthase beta chain: trpB, WS1351.

Compounds on the reference map, across all species
Phosphoenolpyruvate; L-Tryptophan; L-Phenylalanine; L-Tyrosine; Anthranilate; 5-Phospho-alpha-D-ribose 1-diphosphate; Phenylpyruvate; 3,4-Dihydroxybenzoate; Chorismate; Prephenate; D-Erythrose 4-phosphate; Quinate; D-Fructose 1,6-bisphosphate; L-Aspartate 4-semialdehyde; Indole; Shikimate; 3-Hydroxybenzoate; L-Arogenate; 3-Dehydroquinate; D-Fructose 1-phosphate; 3-(4-Hydroxyphenyl)pyruvate; 5-O-(1-Carboxyvinyl)-3-phosphoshikimate; 1-(2-Carboxyphenylamino)-1-deoxy-D-ribulose 5-phosphate; 3-Dehydroshikimate; Shikimate 3-phosphate; Indoleglycerol phosphate; N-(5-Phospho-D-ribosyl)anthranilate; 2-Dehydro-3-deoxy-D-arabino-heptonate 7-phosphate; 6-Deoxy-5-ketofructose 1-phosphate; 2-Amino-3,7-dideoxy-D-threo-hept-6-ulosonic acid; L-Homophenylalanine; 2-Oxo-4-phenylbutyric acid; 2-Benzylmalic acid; 3-Benzylmalic acid; (4R,5R)-4,5-Dihydroxycyclohexa-1(6),2-diene-1-carboxylate

Modules complete in this genome
Shikimate pathway, phosphoenolpyruvate + erythrose-4P => chorismate (M00022)
Tryptophan biosynthesis, chorismate => tryptophan (M00023)

Related pathways
Glycolysis / Gluconeogenesis; Pentose phosphate pathway; Ubiquinone and other terpenoid-quinone biosynthesis; Tyrosine metabolism; Phenylalanine metabolism; Carbon fixation by Calvin cycle; Folate biosynthesis
